Glycolysis in Calycomorphotria hydatis

Class: Carbohydrate degradation. Proteins placed by automatic annotation (unreviewed entries).

Sub-pathway: D-glyceraldehyde 3-phosphate and glycerone phosphate from D-glucose
Step 2 of 4: glucose-6-phosphate isomerase (EC 5.3.1.9). Genes: pgi (V22_15680, A0A517T7I4)
  alpha-D-glucose 6-phosphate = beta-D-fructose 6-phosphate [RHEA:11816]
Step 3 of 4: diphosphate--fructose-6-phosphate 1-phosphotransferase (EC 2.7.1.90). Genes: pfp (V22_22280, A0A517T9C6), pfkA1_2 (V22_34720, A0A517TCW2)
  beta-D-fructose 6-phosphate + diphosphate = beta-D-fructose 1,6-bisphosphate + phosphate + H(+) [RHEA:13613]
Step 3 of 4: 6-phosphofructokinase (EC 2.7.1.11). Genes: pfkA (V22_16530, A0A517T7S3)
  beta-D-fructose 6-phosphate + ATP = beta-D-fructose 1,6-bisphosphate + ADP + H(+) [RHEA:16109]
Step 3 of 4: 6-phosphofructokinase (EC 2.7.1.11); diphosphate--fructose-6-phosphate 1-phosphotransferase (EC 2.7.1.90). Genes: pfkA1_1 (V22_31460, A0A517TBY8)
  beta-D-fructose 6-phosphate + ATP = beta-D-fructose 1,6-bisphosphate + ADP + H(+) [RHEA:16109]
  beta-D-fructose 6-phosphate + diphosphate = beta-D-fructose 1,6-bisphosphate + phosphate + H(+) [RHEA:13613]
Step 4 of 4: fructose-bisphosphate aldolase (EC 4.1.2.13). Genes: fba (V22_00390, A0A517T3D0)
  beta-D-fructose 1,6-bisphosphate = D-glyceraldehyde 3-phosphate + dihydroxyacetone phosphate [RHEA:14729]

Sub-pathway: D-glyceraldehyde 3-phosphate from glycerone phosphate
Step 1 of 1: triose-phosphate isomerase (EC 5.3.1.1). Genes: tpiA (V22_32170, A0A517TC59)
  D-glyceraldehyde 3-phosphate = dihydroxyacetone phosphate [RHEA:18585]

Sub-pathway: pyruvate from D-glyceraldehyde 3-phosphate
Step 2 of 5: phosphoglycerate kinase (EC 2.7.2.3). Genes: pgk (V22_40240, A0A517TEF4)
  (2R)-3-phosphoglycerate + ATP = (2R)-3-phospho-glyceroyl phosphate + ADP [RHEA:14801]
Step 4 of 5: phosphopyruvate hydratase (EC 4.2.1.11). Genes: eno (V22_10420, A0A517T612)
  (2R)-2-phosphoglycerate = phosphoenolpyruvate + H2O [RHEA:10164]
Step 5 of 5: pyruvate kinase (EC 2.7.1.40). Genes: pyk (V22_30500, A0A517TBP1)
  pyruvate + ATP = phosphoenolpyruvate + ADP + H(+) [RHEA:18157]
